Organism: Rattus norvegicus (translated from human by orthology)
Modification: phosphorylation
Evidence: text mining, prediction, high-throughput screens or automatic expansion of pathway diagrams; not curated as such by hand; the effect may be indirect

Proteins and sites reported downstream:
- Stat1: Tyr701 [REACH; PMID 25762897]
- Stat3: Tyr705 [REACH, Sparser; PMID 11777539, 19890111, 20681025, 21654841, 22904308, 24513872, 25512602, 26962683, 27183599, 29445144, 29682323, 33708210]; Ser727 [REACH, Sparser; PMID 20681025, 23352233, 25512602, 25762897, 29682323]

Upstream protein: Il10
Protein name: Interleukin-10